AGORA2 Alistipes putredinis DSM 17216: Cell wall biosynthesis
Organism: Alistipes putredinis DSM 17216
18 reactions and 13 genes.

1. glucosamine-1-phosphate N-acetyltransferase (G1PACT), EC 2.3.1.157
   Acetyl-CoA + D-Glucosamine 1-phosphate => N-Acetyl-D-glucosamine 1-phosphate + CoA + H+  (cytosol)

2. Hexadecanoyl(palmitoyl)-glycerol-3-phosphate O-acyltransferase (HDG3PACT)
   Glycerol 3-phosphate + fa6coa,Iso-C16:0 CoA Isohexadecanoyl-CoA <=> 1-hexadecanoyl-sn-glycerol 3-phosphate + CoA  (cytosol)
   Genes: g.1522.peg.2334 and g.1522.peg.1769

3. phosphoglucosamine mutase (PGAMT), EC 5.4.2.10
   D-Glucosamine 1-phosphate <=> D-Glucosamine 6-phosphate  (cytosol)
   Genes: 445970.5.420_3.peg

4. Stearoyl-glycerol-3-phosphate O-acyltransferase (SGAT)
   Glycerol 3-phosphate + Stearoyl-CoA (n-C18:0CoA) => 1-octadecanoyl-sn-glycerol 3-phosphate + CoA  (cytosol)
   Genes: g.1522.peg.2334 and g.1522.peg.1769

5. Tetradecanoyl-CoA(myristoyl)-glycerol-3-phosphate O-acyltransferase (TDG3PACT)
   Glycerol 3-phosphate + Tetradecanoyl-CoA (n-C14:0CoA) <=> 1-tetradecanoyl-sn-glycerol 3-phosphate + CoA  (cytosol)
   Genes: g.1522.peg.2334 and g.1522.peg.1769

6. DTDP-4-Dehydrorhamnose 3, 5-Epimerase (TDPDRE), EC 5.1.3.13
   dTDP-4-dehydro-6-deoxy-alpha-D-glucose(2-) => dTDP-4-dehydro-6-deoxy-L-mannose(2-)  (cytosol)
   Genes: g.1522.peg.1563

7. UDP-N-acetylenolpyruvoylglucosamine reductase (UAPGR), EC 1.1.1.158
   H+ + NADPH + UDP-N-acetyl-3-O-(1-carboxyvinyl)-D-glucosamine => NADP+ + UDP-N-acetylmuramate  (cytosol)
   Genes: g.1522.peg.613

8. UDP-N-acetylmuramoyl-L-alanine synthetase (UAMAS), EC 6.3.2.8
   L-alanine + ATP + UDP-N-acetylmuramate => ADP + H+ + phosphate + UDP-N-acetylmuramoyl-L-alanine  (cytosol)
   Genes: g.1522.peg.606

9. UDP-N-acetylmuramoyl-L-alanyl-D-glutamate synthetase (UAMAGS), EC 6.3.2.9
   ATP + D-Glutamate + UDP-N-acetylmuramoyl-L-alanine => ADP + H+ + phosphate + UDP-N-acetylmuramoyl-L-alanyl-D-glutamate  (cytosol)
   Genes: g.1522.peg.1680

10. UDP-N-acetylmuramoyl-L-alanyl-D-glutamyl-meso-2,6-diaminopimelate synthetase (UAAGDS), EC 6.3.2.13
   meso-2,6-Diaminoheptanedioate + ATP + UDP-N-acetylmuramoyl-L-alanyl-D-glutamate => ADP + H+ + phosphate + UDP-N-acetylmuramoyl-L-alanyl-D-gamma-glutamyl-meso-2,6-diaminopimelate  (cytosol)
   Genes: g.1522.peg.1457

11. UDP-N-acetylmuramoyl-L-alanyl-D-glutamyl-meso-2,6-diaminopimeloyl-D-alanyl-D-alanine synthetase (UGMDDS), EC 6.3.2.15
   D-Alanyl-D-alanine + ATP + UDP-N-acetylmuramoyl-L-alanyl-D-gamma-glutamyl-meso-2,6-diaminopimelate => ADP + H+ + phosphate + UDP-N-acetylmuramoyl-L-alanyl-D-glutamyl-meso-2,6-diaminopimeloyl-D-alanyl-D-alanine  (cytosol)
   Genes: g.1522.peg.1770 or g.1522.peg.1357

12. phospho-N-acetylmuramoyl-pentapeptide-transferase (meso-2,6-diaminopimelate) (PAPPT3), EC 2.7.8.13
   Undecaprenyl phosphate + UDP-N-acetylmuramoyl-L-alanyl-D-glutamyl-meso-2,6-diaminopimeloyl-D-alanyl-D-alanine => Undecaprenyl-diphospho-N-acetylmuramoyl-L-alanyl-D-glutamyl-meso-2,6-diaminopimeloyl-D-alanyl-D-alanine + UMP  (cytosol)
   Genes: g.1522.peg.1170

13. UDP-N-acetylglucosamine-N-acetylmuramyl-(pentapeptide)pyrophosphoryl-undecaprenol N-acetylglucosamine transferase (UAGPT3), EC 2.4.1.227
   UDP-N-acetyl-alpha-D-glucosamine(2-) + Undecaprenyl-diphospho-N-acetylmuramoyl-L-alanyl-D-glutamyl-meso-2,6-diaminopimeloyl-D-alanyl-D-alanine => H+ + Undecaprenyl-diphospho-N-acetylmuramoyl-(N-acetylglucosamine)-L-ala-D-glu-meso-2,6-diaminopimeloyl-D-ala-D-ala + UDP  (cytosol)
   Genes: g.1522.peg.656

14. Peptidoglycan subunit synthesis (PEPGLY)
   Peptidoglycan polymer (n-1 subunits) + H+ + Undecaprenyl-diphospho-N-acetylmuramoyl-(N-acetylglucosamine)-L-ala-D-glu-meso-2,6-diaminopimeloyl-D-ala-D-ala => Peptidoglycan polymer (n subunits) + CO2 + Undecaprenyl diphosphate  (cytosol)

15. undecaprenyl-diphosphatase (UDCPDP), EC 3.6.1.27
   H2O + Undecaprenyl diphosphate => H+ + phosphate + Undecaprenyl phosphate  (cytosol)
   Genes: g.1522.peg.730

16. phospho-N-acetylmuramoyl-pentapeptide-transferase (gamma-glutamate) (PAPPT2), EC 2.7.8.13
   UDP-N-acetylmuramoyl-L-alanyl-gamma-D-glutamyl-L-lysyl-D-alanyl-D-alanine + Undecaprenyl phosphate => Undecaprenyl-diphospho-N-acetylmuramoyl-L-alanyl-gamma-D-glutamyl-L-lysyl-D-alanyl-D-alanine + UMP  (cytosol)
   Genes: g.1522.peg.1170

17. UDP-N-acetylglucosamine-N-acetylmuramyl-(pentapeptide)pyrophosphoryl-undecaprenol N-acetylglucosamine transferase (UAGPT2), EC 2.4.1.227
   Undecaprenyl-diphospho-N-acetylmuramoyl-L-alanyl-gamma-D-glutamyl-L-lysyl-D-alanyl-D-alanine + UDP-N-acetyl-alpha-D-glucosamine(2-) => H+ + Undecaprenyl-diphospho-N-acetylmuramoyl-(N-acetylglucosamine)-L-alanyl-gamma-D-glutamyl-L-lysyl-D-alanyl-D-alanine + UDP  (cytosol)
   Genes: g.1522.peg.656

18. Undecaprenyl diphosphate synthase (UDCPDPS), EC 2.5.1.31
   Farnesyl diphosphate + 8 Isopentenyl diphosphate => 8 Diphosphate + Undecaprenyl diphosphate  (cytosol)

Genes: g.1522.peg.2334, g.1522.peg.1769, g.1522.peg.1170, 445970.5.420_3.peg, g.1522.peg.1563, g.1522.peg.1457, g.1522.peg.656, g.1522.peg.1680, g.1522.peg.606, g.1522.peg.613, g.1522.peg.730, g.1522.peg.1770, g.1522.peg.1357